# Secondary metabolism > terpenoids > mevalonate pathway > 3-hydroxy-3-methylglutaryl-CoA synthase

Organism: Capsicum annuum
Source: MapMan bin assignment (PLAZA 5.0)

Genes assigned to this bin (5):
CAN.G981.51, CAN.G981.50, CAN.G1394.8, CAN.G1468.4, CAN.G26.35

Identifier: 9.1.1.2
Parent bin: Secondary metabolism > terpenoids > mevalonate pathway
